Target: NP+001100217
Organism: Rattus norvegicus (translated from human by orthology)
Identifier: NP_001100217

Regulation collected from pathway and interaction resources:
1. Phosphorylation at Ser331 by Nek9 [HPRD, PhosphoSite, phosphoELM]
2. Phosphorylation at Thr332 by Nek9 [HPRD, PhosphoSite, phosphoELM]